D-ribose degradation in Amycolatopsis orientalis

Class: Carbohydrate metabolism. Proteins placed by automatic annotation (unreviewed entries).

Sub-pathway: D-ribose 5-phosphate from beta-D-ribopyranose
Step 2 of 2: ribokinase (EC 2.7.1.15). Genes: rbsK (SD37_00250, A0A193CAX4)
  D-ribose + ATP = D-ribose 5-phosphate + ADP + H(+) [RHEA:13697]
